Organism: Selaginella moellendorffii
Source: MapMan bin assignment (PLAZA 5.0)

Genes assigned to this bin (2):
- SMO139G0076
- SMO147G0099

MapMan bin: Phytohormone action > gibberellin > perception and signal transduction > receptor protein (GID1)
Identifier: 11.6.2.1
Parent bin: Phytohormone action > gibberellin > perception and signal transduction
